1852364.3 (emmamglass/ProbioticsAndWomensHealth): Cyanoamino acid metabolism
Organism: Enterococcus timonensis
3 reactions and 5 genes.
The model file names no subsystems; reactions are grouped by the subsystem or pathway that their identifiers have in BiGG, VMH, KEGG or MetaCyc, so a group may be only a fragment of its pathway.
Identifiers like noa:BKM31_32915 are KEGG genes, often of other species, which seem to stand in for this genome's matching genes.

1. (R)-Prunasin beta-D-glucohydrolase, EC 3.2.1.118
   H2O + (R)-Prunasin <=> Mandelonitrile + ALPHA-D-GLUCOSE  (cytosol)
   Genes: noa:BKM31_32915 or grc:GI584_07960 or lpk:LACPI_0678 or lwi:UE46_14550 or wcf:C6P13_02295

2. amygdalin beta-glucosidase, EC 3.2.1.117
   (R)-Prunasin + ALPHA-D-GLUCOSE <=> (R)-Amygdalin + H2O  (cytosol)
   Genes: noa:BKM31_32915 or grc:GI584_07960 or lpk:LACPI_0678 or lwi:UE46_14550 or wcf:C6P13_02295

3. L-Asparagine Hydro-Lyase (3-Cyanoalanine-Forming), EC 4.2.1.65
   L-Asparagine <=> H2O + L-3-Cyanoalanine  (cytosol)

Genes: noa:BKM31_32915, grc:GI584_07960, lpk:LACPI_0678, lwi:UE46_14550, wcf:C6P13_02295